Pathway: Glycolysis / Gluconeogenesis - Saccharibacillus brassicae
KEGG pathway saca00010
Organism: Saccharibacillus brassicae (Prokaryotes > Bacteria > Bacilli > Saccharibacillus)
Genes are placed on KEGG's reference pathway by orthology. The organism may not use every step.
Class: Metabolism > Carbohydrate metabolism

Glycolysis is the process of converting glucose into pyruvate and generating small amounts of ATP (energy) and NADH (reducing power). It is a central pathway that produces important precursor metabolites: six-carbon compounds of glucose-6P and fructose-6P and three-carbon compounds of glycerone-P, glyceraldehyde-3P, glycerate-3P, phosphoenolpyruvate, and pyruvate. Acetyl-CoA, another important precursor metabolite, is produced by oxidative decarboxylation of pyruvate. When the enzyme genes of this pathway are examined in completely sequenced genomes, the reaction steps of three-carbon compounds from glycerone-P to pyruvate form a conserved core module, which is found in almost all organisms and which sometimes contains operon structures in bacterial genomes. Gluconeogenesis is a synthesis pathway of glucose from noncarbohydrate precursors. It is essentially a reversal of glycolysis with minor variations of alternative paths.

Glycolysis (Embden-Meyerhof pathway), glucose => pyruvate (module M00001, complete in this genome):
1. alpha-D-Glucose => alpha-D-Glucose 6-phosphate. ATP + alpha-D-Glucose <=> ADP + alpha-D-Glucose 6-phosphate (R01786, EC 2.7.1.2). Catalysed by glucokinase: FFV09_06115, FFV09_11330.
2. alpha-D-Glucose 6-phosphate <=> D-Fructose 6-phosphate (R13199, EC 5.3.1.9). Catalysed by glucose-6-phosphate isomerase: FFV09_17180.
3. D-Fructose 6-phosphate => D-Fructose 1,6-bisphosphate. ATP + D-Fructose 6-phosphate <=> ADP + D-Fructose 1,6-bisphosphate (R00756, EC 2.7.1.11). Catalysed by 6-phosphofructokinase 1: pfkA (FFV09_18575).
4. D-Fructose 1,6-bisphosphate <=> Glycerone phosphate + D-Glyceraldehyde 3-phosphate (R01068, EC 4.1.2.13). Catalysed by fructose-bisphosphate aldolase, class I: FFV09_14745; fructose-bisphosphate aldolase, class II: fba (FFV09_11125).
5. Glycerone phosphate <=> D-Glyceraldehyde 3-phosphate. D-Glyceraldehyde 3-phosphate <=> Glycerone phosphate (R01015, EC 5.3.1.1). Catalysed by triosephosphate isomerase (TIM): FFV09_11420.
6. D-Glyceraldehyde 3-phosphate <=> 3-Phospho-D-glyceroyl phosphate. D-Glyceraldehyde 3-phosphate + Orthophosphate + NAD+ <=> 3-Phospho-D-glyceroyl phosphate + NADH + H+ (R01061, EC 1.2.1.12). Catalysed by glyceraldehyde 3-phosphate dehydrogenase (phosphorylating): gap (FFV09_11410).
7. 3-Phospho-D-glyceroyl phosphate <=> 3-Phospho-D-glycerate. ATP + 3-Phospho-D-glycerate <=> ADP + 3-Phospho-D-glyceroyl phosphate (R01512, EC 2.7.2.3). Catalysed by phosphoglycerate kinase: FFV09_11415.
8. 3-Phospho-D-glycerate <=> 2-Phospho-D-glycerate. 2-Phospho-D-glycerate <=> 3-Phospho-D-glycerate (R01518, EC 5.4.2.11, 5.4.2.12). Catalysed by 2,3-bisphosphoglycerate-dependent phosphoglycerate mutase: gpmA (FFV09_16125), FFV09_18875; 2,3-bisphosphoglycerate-independent phosphoglycerate mutase: FFV09_11425.
9. 2-Phospho-D-glycerate <=> Phosphoenolpyruvate. 2-Phospho-D-glycerate <=> Phosphoenolpyruvate + H2O (R00658, EC 4.2.1.11). Catalysed by enolase 1/2/3: FFV09_11430.
10. Phosphoenolpyruvate => Pyruvate. ATP + Pyruvate <=> ADP + Phosphoenolpyruvate (R00200, EC 2.7.1.40). Catalysed by pyruvate kinase: pyk (FFV09_12140), pyk (FFV09_17985).

Pyruvate oxidation, pyruvate => acetyl-CoA (module M00307, complete in this genome):
1. Pyruvate + Thiamin diphosphate => 2-(alpha-Hydroxyethyl)thiamine diphosphate. Pyruvate + Thiamin diphosphate <=> 2-(alpha-Hydroxyethyl)thiamine diphosphate + CO2 (R00014, EC 1.2.4.1). Catalysed by pyruvate dehydrogenase E1 component subunit alpha: pdhA (FFV09_22585); pyruvate dehydrogenase E1 component subunit beta: FFV09_22580.
2. 2-(alpha-Hydroxyethyl)thiamine diphosphate + Enzyme N6-(lipoyl)lysine <=> [Dihydrolipoyllysine-residue acetyltransferase] S-acetyldihydrolipoyllysine + Thiamin diphosphate (R03270, EC 1.2.4.1). Catalysed by pyruvate dehydrogenase E1 component subunit alpha: pdhA; pyruvate dehydrogenase E1 component subunit beta: FFV09_22580.
3. [Dihydrolipoyllysine-residue acetyltransferase] S-acetyldihydrolipoyllysine <=> Acetyl-CoA + Enzyme N6-(dihydrolipoyl)lysine. Acetyl-CoA + Enzyme N6-(dihydrolipoyl)lysine <=> CoA + [Dihydrolipoyllysine-residue acetyltransferase] S-acetyldihydrolipoyllysine (R02569, EC 2.3.1.12). Catalysed by pyruvate dehydrogenase E2 component (dihydrolipoyllysine-residue acetyltransferase): FFV09_22575.
- Alternative to steps 1-3: Pyruvate => Acetyl-CoA. Pyruvate + CoA + NAD+ <=> Acetyl-CoA + CO2 + NADH + H+ (R00209, EC 1.2.1.104). Catalysed by pyruvate dehydrogenase E1 component subunit alpha: pdhA; pyruvate dehydrogenase E1 component subunit beta: FFV09_22580; dihydrolipoyl dehydrogenase: lpdA (FFV09_01080), lpdA (FFV09_22570); pyruvate dehydrogenase E2 component (dihydrolipoyllysine-residue acetyltransferase): FFV09_22575.
4. Enzyme N6-(dihydrolipoyl)lysine <=> Enzyme N6-(lipoyl)lysine. Enzyme N6-(dihydrolipoyl)lysine + NAD+ <=> Enzyme N6-(lipoyl)lysine + NADH + H+ (R07618, EC 1.8.1.4). Catalysed by dihydrolipoyl dehydrogenase: lpdA.

Further reactions:
- D-Fructose 1,6-bisphosphate => D-Fructose 6-phosphate. D-Fructose 1,6-bisphosphate + H2O <=> D-Fructose 6-phosphate + Orthophosphate (R00762, EC 3.1.3.11). Catalysed by fructose-1,6-bisphosphatase II: glpX (FFV09_14555).
- alpha-D-Glucose <=> beta-D-Glucose (R01602, EC 5.1.3.3). Catalysed by aldose 1-epimerase: FFV09_20220.
- beta-D-Glucose => beta-D-Glucose 6-phosphate. ATP + beta-D-Glucose <=> ADP + beta-D-Glucose 6-phosphate (R01600, EC 2.7.1.2). Catalysed by glucokinase: FFV09_06115, FFV09_11330.
- alpha-D-Glucose 6-phosphate <=> beta-D-Glucose 6-phosphate (R02739, EC 5.3.1.9). Catalysed by glucose-6-phosphate isomerase: FFV09_17180.
- alpha-D-Glucose 6-phosphate <=> beta-D-Fructose 6-phosphate (R02740, EC 5.3.1.9). Catalysed by glucose-6-phosphate isomerase: FFV09_17180.
- Acetate => Acetyl-CoA. ATP + Acetate + CoA <=> AMP + Diphosphate + Acetyl-CoA (R00235, EC 6.2.1.1). Catalysed by acetyl-CoA synthetase: FFV09_21025, acsA (FFV09_23560).
- Acetaldehyde <=> Acetate. Acetaldehyde + NAD+ + H2O <=> Acetate + NADH + H+ (R00710, EC 1.2.1.3). Catalysed by aldehyde dehydrogenase (NAD+): FFV09_04990, FFV09_16685, FFV09_21510.
- (S)-Lactate <=> Pyruvate. (S)-Lactate + NAD+ <=> Pyruvate + NADH + H+ (R00703, EC 1.1.1.27). Catalysed by L-lactate dehydrogenase: FFV09_13330, FFV09_22120.
- Ethanol <=> Acetaldehyde. Ethanol + NADP+ <=> Acetaldehyde + NADPH + H+ (R00746, EC 1.1.1.2). Catalysed by alcohol dehydrogenase (NADP+): FFV09_07380.
- Ethanol <=> Acetaldehyde. Ethanol + NAD+ <=> Acetaldehyde + NADH + H+ (R00754, EC 1.1.1.1). Catalysed by S-(hydroxymethyl)glutathione dehydrogenase / alcohol dehydrogenase: FFV09_22030; acetaldehyde dehydrogenase / alcohol dehydrogenase: adhE (FFV09_01340).
- D-Glucose 1-phosphate => alpha-D-Glucose. D-Glucose 1-phosphate + H2O <=> alpha-D-Glucose + Orthophosphate (R00947, EC 3.1.3.10). Catalysed by glucose-1-phosphatase: FFV09_19065.
- D-Glucose 1-phosphate <=> alpha-D-Glucose 6-phosphate (R00959, EC 5.4.2.2). Catalysed by phosphoglucomutase: FFV09_08425.
- D-Glucose => alpha-D-Glucose 6-phosphate. Protein N(pi)-phospho-L-histidine + D-Glucose <=> Protein histidine + alpha-D-Glucose 6-phosphate (R02738, EC 2.7.1.199). Catalysed by glucose PTS system EIICBA or EIICB component: FFV09_02100, FFV09_03520.
- Salicin 6-phosphate => beta-D-Glucose 6-phosphate. Salicin 6-phosphate + H2O <=> Salicyl alcohol + beta-D-Glucose 6-phosphate (R05134, EC 3.2.1.86). Catalysed by 6-phospho-beta-glucosidase: FFV09_06650, FFV09_16755; 6-phospho-beta-glucosidase: FFV09_06505, FFV09_13355, ascB (FFV09_16310), FFV09_16815, FFV09_18170.
- Arbutin 6-phosphate => beta-D-Glucose 6-phosphate. Arbutin 6-phosphate + H2O <=> Hydroquinone + beta-D-Glucose 6-phosphate (R05133, EC 3.2.1.86). Catalysed by 6-phospho-beta-glucosidase: FFV09_06650, FFV09_16755; 6-phospho-beta-glucosidase: FFV09_06505, FFV09_13355, ascB, FFV09_16815, FFV09_18170.

Modules complete in this genome:
- Glycolysis, core module involving three-carbon compounds (M00002)
- Glycolysis (Embden-Meyerhof pathway), glucose => pyruvate (M00001)
- Pyruvate oxidation, pyruvate => acetyl-CoA (M00307)
